A KEGG organism pathway
Organism: Rouxiella badensis subsp. acadiensis (Prokaryotes > Bacteria > Enterobacteria > Rouxiella)
The steps and any description are KEGG's general ones. This genome's genes are matched to them by orthology.

Genes:
  fadD (H2866_17770): long-chain-fatty-acid--CoA ligase FadD [K01897; EC 6.2.1.3]
  nudC (H2866_09485): NAD(+) diphosphatase [K03426; EC 3.6.1.22]
  icd (H2866_15450): NADP-dependent isocitrate dehydrogenase [K00031; EC 1.1.1.42]
  katE (H2866_02685): catalase HPII [K03781; EC 1.11.1.6]
  sodA (H2866_07635): superoxide dismutase [Mn] [K04564; EC 1.15.1.1]

Name of this pathway: Peroxisome - Rouxiella badensis subsp. acadiensis
KEGG pathway rbad04146
Class: Cellular Processes > Transport and catabolism
